LPS lipid A biosynthesis in Phocaeicola dorei CL02T12C06

Class: Bacterial outer membrane biogenesis. Proteins placed by automatic annotation (unreviewed entries).

Member: UDP-3-O-(3-hydroxymyristoyl)glucosamine N-acyltransferase (EC 2.3.1.191). Genes: lpxD (HMPREF1064_02222, I9FMK5)
  a UDP-3-O-[(3R)-3-hydroxyacyl]-alpha-D-glucosamine + a (3R)-hydroxyacyl-[ACP] = a UDP-2-N,3-O-bis[(3R)-3-hydroxyacyl]-alpha-D-glucosamine + holo-[ACP] + H(+) [RHEA:53836]
